Coenzyme metabolism > prenylquinone biosynthesis > plastoquinone biosynthesis > accessory protein activities
Manihot esculenta, MapMan bin assignment (MapMan store resource 540)

Identifier: 7.8.4.3
Parent bin: Coenzyme metabolism > prenylquinone biosynthesis > plastoquinone biosynthesis
Child terms with annotated genes: Coenzyme metabolism > prenylquinone biosynthesis > plastoquinone biosynthesis > accessory protein activities > regulatory protein (PGR6) of plastoquinone homeostasis (2)

Coenzyme metabolism > prenylquinone biosynthesis > plastoquinone biosynthesis > accessory protein activities > regulatory protein (PGR6) of plastoquinone homeostasis (2):
- LOC110603598 (protein ACTIVITY OF BC1 COMPLEX KINASE 1, chloroplastic)
- LOC110612055 (protein ACTIVITY OF BC1 COMPLEX KINASE 1, chloroplastic)
